Menaquinone biosynthesis in Chitinivorax tropicus

Class: Quinol/quinone metabolism. Proteins placed by automatic annotation (unreviewed entries).

Sub-pathway: menaquinol from 1,4-dihydroxy-2-naphthoate
Step 2 of 2: demethylmenaquinone methyltransferase (EC 2.1.1.163); 2-methoxy-6-polyprenyl-1,4-benzoquinol methylase (EC 2.1.1.201). Genes: ubiE (HNQ59_003586, A0A840MNP7)
  a 2-demethylmenaquinol + S-adenosyl-L-methionine = a menaquinol + S-adenosyl-L-homocysteine + H(+) [RHEA:42640]
  a 2-methoxy-6-(all-trans-polyprenyl)benzene-1,4-diol + S-adenosyl-L-methionine = a 5-methoxy-2-methyl-3-(all-trans-polyprenyl)benzene-1,4-diol + S-adenosyl-L-homocysteine + H(+) [RHEA:28286]
